One subsystem of EMBL GEMs Deinococcus geothermalis DSM 11300, a genome-scale metabolic model of Deinococcus geothermalis DSM 11300: 16 reactions and 9 genes.
The model file names no subsystems; reactions are grouped by the subsystem or pathway that their identifiers have in BiGG, VMH, KEGG or MetaCyc, so a group may be only a fragment of its pathway.

reaction | equation | compartment | EC | gene rule | PMID
Lysine oxygenase | L-Lysine + O2 => CO2 + H+ + H2O + 5-Aminopentanamide | cytosol | 1.13.12.2 | - | -
APENTAMAH | H2O + 5-Aminopentanamide => 5-Aminopentanoate + Ammonia | cytosol | 3.5.1.30 | WP_011531379.1 | -
5-aminopentanoate:2-oxoglutarate aminotransferase | 2-Oxoglutarate + 5-Aminopentanoate <=> L-Glutamate + 5-Oxopentanoate | cytosol | 2.6.1.48 | - | -
2 aminoadipate transaminase | L-Glutamate + 2 Oxoadipate <=> 2-Oxoglutarate + L 2 Aminoadipate | cytosol | 2.6.1.39 | - | -
Glutarate-semialdehyde:NAD+ oxidoreductase | H2O + Nicotinamide adenine dinucleotide + 5-Oxopentanoate => 2 H+ + Nicotinamide adenine dinucleotide - reduced + Glutarate | cytosol | 1.2.1.20 | WP_011526062.1 or WP_011529781.1 or WP_011530255.1 | -
Glutaryl-CoA synthetase | ATP + Coenzyme A + Glutarate => ADP + Phosphate + Glutaryl-CoA | cytosol | 6.2.1.6 | WP_011530225.1 | -
Glutaryl-CoA dehydrogenase (citosol) | Flavin adenine dinucleotide oxidized + H+ + Glutaryl-CoA => Crotonoyl-CoA + CO2 + Flavin adenine dinucleotide reduced | cytosol | 1.3.99.7 | WP_041220746.1 | -
Lysine racemase | L-Lysine <=> D-Lysine | cytosol | 5.1.1.9 | - | -
D Lysinepyruvate aminotransferase | Pyruvate + D-Lysine <=> D-Alanine + 6-Amino-2-oxohexanoate | cytosol | - | - | -
PPD2CSPp spontaneous cyclization reaction | 6-Amino-2-oxohexanoate <=> H2O + Delta1-Piperideine-2-carboxylate | cytosol | - | - | -
L PipecolateNADP 2 oxidoreductase | H+ + Nicotinamide adenine dinucleotide phosphate - reduced + Delta1-Piperideine-2-carboxylate => Nicotinamide adenine dinucleotide phosphate + L-Pipecolate | cytosol | 1.5.1.21 | - | -
L Pipecolateoxygen 1 6 oxidoreductase | O2 + L-Pipecolate => H+ + Hydrogen peroxide + 2,3,4,5-Tetrahydropyridine-2-carboxylate | cytosol | 1.5.3.7 | WP_011529360.1 | -
AAPSAS | H+ + H2O + 2,3,4,5-Tetrahydropyridine-2-carboxylate <=> L 2 Aminoadipate 6 semialdehyde | cytosol | 1.2.1.31, 1.4.1.18 | - | -
L-aminoadipate-semialdehyde dehydrogenase (NADH) | H2O + Nicotinamide adenine dinucleotide + L 2 Aminoadipate 6 semialdehyde => 2 H+ + Nicotinamide adenine dinucleotide - reduced + L 2 Aminoadipate | cytosol | 1.2.1.31 | - | -
2 Oxoadipatelipoamde 2 oxidoreductase decarboxylating and acceptor succinylating | H+ + 2 Oxoadipate + Lipoamide => CO2 + S-Glutaryldihydrolipoamide | cytosol | 1.2.4.2 | WP_011529289.1 | -
Glutaryl CoAdihydrolipoamide S succinyltransferase | Coenzyme A + S-Glutaryldihydrolipoamide => Dihydrolipoamide + Glutaryl-CoA | cytosol | 2.3.1.61 | WP_041220874.1 | -

Genes: WP_011531379.1, WP_011530225.1, WP_041220874.1, WP_041220746.1, WP_011529360.1, WP_011529289.1, WP_011526062.1, WP_011529781.1, WP_011530255.1

Subsystem: Lysine metabolism